Organism: Bernardetia litoralis DSM 6794, genome GCF_000265505.1 (Bacteroidota); 11 of 15 orthologous groups of one pathway present.

- NuoB, NADH:ubiquinone oxidoreductase 20 kD subunit (chain B) or related Fe-S oxidoreductase (COG0377; EC 7.1.1.2): FLELI_RS19535 (WP_014799704.1, 176 aa)
- NuoD, NADH:ubiquinone oxidoreductase 49 kD subunit (chain D) (COG0649; EC 7.1.1.2): FLELI_RS19070 (WP_014799609.1, 398 aa)
- NuoK, NADH:ubiquinone oxidoreductase subunit 11 or 4L (chain K) (COG0713; EC 7.1.1.2): FLELI_RS20095 (WP_014799811.1, 92 aa)
- NuoA, NADH:ubiquinone oxidoreductase subunit 3 (chain A) (COG0838; EC 7.1.1.2): FLELI_RS08710 (WP_014797633.1, 181 aa)
- NuoJ, NADH:ubiquinone oxidoreductase subunit 6 (chain J) (COG0839; EC 7.1.1.2): FLELI_RS19265 (WP_014799649.1, 170 aa)
- NuoC, NADH:ubiquinone oxidoreductase 27 kD subunit (chain C) (COG0852; EC 7.1.1.2): FLELI_RS18330 (WP_014799469.1, 161 aa)
- NuoH, NADH:ubiquinone oxidoreductase subunit 1 (chain H) (COG1005; EC 7.1.1.2): FLELI_RS10880 (WP_014798044.1, 361 aa)
- NuoN, NADH:ubiquinone oxidoreductase subunit 2 (chain N) (COG1007; EC 7.1.1.2): FLELI_RS02985 (WP_014796540.1, 506 aa)
- NuoM, NADH:ubiquinone oxidoreductase subunit 4 (chain M) (COG1008; EC 7.1.1.2): FLELI_RS08845 (WP_014797658.1, 543 aa)
- NuoL, Membrane H+-translocase/NADH:ubiquinone oxidoreductase subunit 5 (chain L)/Multisubunit Na+/H+ antiporter, MnhA subunit (COG1009; EC 7.1.1.2): FLELI_RS07200 (WP_014797357.1, 663 aa)
- NuoI, Formate hydrogenlyase subunit 6/NADH:ubiquinone oxidoreductase 23 kD subunit (chain I) (COG1143; EC 7.1.1.2): FLELI_RS21375 (WP_014799638.1, 274 aa)
Not found in this genome: NuoG (COG1034), NuoF (COG1894), NuoE (COG1905), NDUFA12 (COG3761)

Pathway or system: NADH dehydrogenase.
